Citrate cycle (TCA cycle) - Acidothermus cellulolyticus
KEGG pathway ace00020
Organism: Acidothermus cellulolyticus (Prokaryotes > Bacteria > Actinomycetota > Acidothermus)
Projected from a reference pathway through KEGG orthologs, so not all of it need apply to this organism.
Class: Metabolism > Carbohydrate metabolism

The citrate cycle (TCA cycle, Krebs cycle) is an important aerobic pathway for the final steps of the oxidation of carbohydrates and fatty acids. The cycle starts with acetyl-CoA, the activated form of acetate, derived from glycolysis and pyruvate oxidation for carbohydrates and from beta oxidation of fatty acids. The two-carbon acetyl group in acetyl-CoA is transferred to the four-carbon compound of oxaloacetate to form the six-carbon compound of citrate. In a series of reactions two carbons in citrate are oxidized to CO2 and the reaction pathway supplies NADH for use in the oxidative phosphorylation and other metabolic processes. The pathway also supplies important precursor metabolites including 2-oxoglutarate. At the end of the cycle the remaining four-carbon part is transformed back to oxaloacetate. According to the genome sequence data, many organisms seem to lack genes for the full cycle, but contain genes for specific segments.

## Citrate cycle, first carbon oxidation, oxaloacetate => 2-oxoglutarate (module M00010, complete in this genome)
(1) Oxaloacetate + Acetyl-CoA <=> Citrate. Citrate + CoA <=> Acetyl-CoA + H2O + Oxaloacetate (R00351, EC 2.3.3.1). Catalysed by citrate synthase: Acel_0115, Acel_1658.
(2) Citrate <=> Isocitrate. Citrate <=> cis-Aconitate + H2O (R01325, EC 4.2.1.3). Catalysed by aconitate hydratase A / 2-methylisocitrate dehydratase: Acel_1394. Then: Isocitrate <=> cis-Aconitate + H2O (R01900, EC 4.2.1.3). Catalysed by aconitate hydratase A / 2-methylisocitrate dehydratase: Acel_1394. Alternatively: Citrate <=> Isocitrate (R01324, EC 4.2.1.3). Catalysed by aconitate hydratase A / 2-methylisocitrate dehydratase: Acel_1394.
(3) Isocitrate => 2-Oxoglutarate. Isocitrate + NADP+ <=> Oxalosuccinate + NADPH + H+ (R01899, EC 1.1.1.42). Catalysed by isocitrate dehydrogenase: Acel_0388. Then: Oxalosuccinate <=> 2-Oxoglutarate + CO2 (R00268, EC 1.1.1.42). Catalysed by isocitrate dehydrogenase: Acel_0388. Alternatively: Isocitrate + NADP+ <=> 2-Oxoglutarate + CO2 + NADPH + H+ (R00267, EC 1.1.1.42). Catalysed by isocitrate dehydrogenase: Acel_0388.

## Pyruvate oxidation, pyruvate => acetyl-CoA (module M00307, complete in this genome)
(1) Pyruvate + Thiamin diphosphate => 2-(alpha-Hydroxyethyl)thiamine diphosphate. Pyruvate + Thiamin diphosphate <=> 2-(alpha-Hydroxyethyl)thiamine diphosphate + CO2 (R00014, EC 1.2.4.1). Catalysed by pyruvate dehydrogenase E1 component subunit alpha: Acel_0590; pyruvate dehydrogenase E1 component subunit beta: Acel_0589.
(2) 2-(alpha-Hydroxyethyl)thiamine diphosphate + Enzyme N6-(lipoyl)lysine <=> [Dihydrolipoyllysine-residue acetyltransferase] S-acetyldihydrolipoyllysine + Thiamin diphosphate (R03270, EC 1.2.4.1). Catalysed by pyruvate dehydrogenase E1 component subunit alpha: Acel_0590; pyruvate dehydrogenase E1 component subunit beta: Acel_0589.
(3) [Dihydrolipoyllysine-residue acetyltransferase] S-acetyldihydrolipoyllysine <=> Acetyl-CoA + Enzyme N6-(dihydrolipoyl)lysine. Acetyl-CoA + Enzyme N6-(dihydrolipoyl)lysine <=> CoA + [Dihydrolipoyllysine-residue acetyltransferase] S-acetyldihydrolipoyllysine (R02569, EC 2.3.1.12). Catalysed by pyruvate dehydrogenase E2 component (dihydrolipoyllysine-residue acetyltransferase): Acel_0588, Acel_0935.
  Alternative to steps 1-3: Pyruvate => Acetyl-CoA. Pyruvate + CoA + NAD+ <=> Acetyl-CoA + CO2 + NADH + H+ (R00209, EC 1.2.1.104). Catalysed by pyruvate dehydrogenase E1 component subunit alpha: Acel_0590; pyruvate dehydrogenase E1 component subunit beta: Acel_0589; dihydrolipoyl dehydrogenase: Acel_0936; pyruvate dehydrogenase E2 component (dihydrolipoyllysine-residue acetyltransferase): Acel_0588, Acel_0935. Alternatively: 2 Reduced ferredoxin + Acetyl-CoA + CO2 + 2 H+ <=> 2 Oxidized ferredoxin + Pyruvate + CoA (R01196, EC 1.2.7.1, 1.2.7.11). Catalysed by pyruvate ferredoxin oxidoreductase alpha subunit: Acel_0701; pyruvate ferredoxin oxidoreductase beta subunit: Acel_0702; pyruvate ferredoxin oxidoreductase gamma subunit: Acel_0700; 2-oxoglutarate/2-oxoacid ferredoxin oxidoreductase subunit alpha: Acel_0284; 2-oxoglutarate/2-oxoacid ferredoxin oxidoreductase subunit beta: Acel_0283.
(4) Enzyme N6-(dihydrolipoyl)lysine <=> Enzyme N6-(lipoyl)lysine. Enzyme N6-(dihydrolipoyl)lysine + NAD+ <=> Enzyme N6-(lipoyl)lysine + NADH + H+ (R07618, EC 1.8.1.4). Catalysed by dihydrolipoyl dehydrogenase: Acel_0936.

## Citrate cycle (TCA cycle, Krebs cycle) (module M00009, partly present)
(1) Acetyl-CoA + Oxaloacetate <=> Citrate. Reaction R00351 (Acel_0115, Acel_1658), as in step 1 of module M00010.
(2) Citrate <=> Isocitrate. Reaction R01325 (Acel_1394), as in step 2 of module M00010. Then: Reaction R01900 (Acel_1394), as in step 2 of module M00010. Alternatively: Reaction R01324 (Acel_1394), as in step 2 of module M00010.
(3) Isocitrate => 2-Oxoglutarate. Reaction R01899 (Acel_0388), as in step 3 of module M00010. Then: Reaction R00268 (Acel_0388), as in step 3 of module M00010. Alternatively: Reaction R00267 (Acel_0388), as in step 3 of module M00010.
(4) 2-Oxoglutarate + Enzyme N6-(lipoyl)lysine => [Dihydrolipoyllysine-residue succinyltransferase] S-succinyldihydrolipoyllysine. 2-Oxoglutarate + Thiamin diphosphate <=> 3-Carboxy-1-hydroxypropyl-ThPP + CO2 (R00621, EC 1.2.4.2). Catalysed by multifunctional 2-oxoglutarate metabolism enzyme: Acel_0586. Then: 3-Carboxy-1-hydroxypropyl-ThPP + Enzyme N6-(lipoyl)lysine <=> [Dihydrolipoyllysine-residue succinyltransferase] S-succinyldihydrolipoyllysine + Thiamin diphosphate (R03316, EC 1.2.4.2). Catalysed by multifunctional 2-oxoglutarate metabolism enzyme: Acel_0586. Alternatively: 2-Oxoglutarate + Enzyme N6-(lipoyl)lysine <=> [Dihydrolipoyllysine-residue succinyltransferase] S-succinyldihydrolipoyllysine + CO2 (R01700, EC 1.2.4.2). Catalysed by multifunctional 2-oxoglutarate metabolism enzyme: Acel_0586.
(5) [Dihydrolipoyllysine-residue succinyltransferase] S-succinyldihydrolipoyllysine <=> Succinyl-CoA + Enzyme N6-(dihydrolipoyl)lysine. Succinyl-CoA + Enzyme N6-(dihydrolipoyl)lysine <=> CoA + [Dihydrolipoyllysine-residue succinyltransferase] S-succinyldihydrolipoyllysine (R02570, EC 2.3.1.61). Catalysed by multifunctional 2-oxoglutarate metabolism enzyme: Acel_0586.
(6) Enzyme N6-(dihydrolipoyl)lysine <=> Enzyme N6-(lipoyl)lysine. Reaction R07618 (Acel_0936), as in step 4 of module M00307.
  Alternative to steps 4-5: 2-Oxoglutarate <=> Succinyl-CoA. 2 Reduced ferredoxin + Succinyl-CoA + CO2 + 2 H+ <=> 2 Oxidized ferredoxin + 2-Oxoglutarate + CoA (R01197, EC 1.2.7.11, 1.2.7.3). Catalysed by 2-oxoglutarate/2-oxoacid ferredoxin oxidoreductase subunit alpha: Acel_0284; 2-oxoglutarate/2-oxoacid ferredoxin oxidoreductase subunit beta: Acel_0283.
(7) Succinyl-CoA <=> Succinate. ATP + Succinate + CoA <=> ADP + Orthophosphate + Succinyl-CoA (R00405, EC 6.2.1.5). Catalysed by succinyl-CoA synthetase alpha subunit: Acel_0381; succinyl-CoA synthetase beta subunit: Acel_0380.
(8) Succinate <=> Fumarate. Quinone + Succinate <=> Hydroquinone + Fumarate (R02164, EC 1.3.5.1). Catalysed by succinate dehydrogenase flavoprotein subunit: Acel_1865; succinate dehydrogenase iron-sulfur subunit: Acel_1864.
(9) Fumarate <=> (S)-Malate. (S)-Malate <=> Fumarate + H2O (R01082, EC 4.2.1.2). Catalysed by fumarate hydratase, class II: Acel_1879.
(10) (S)-Malate <=> Oxaloacetate. (S)-Malate + NAD+ <=> Oxaloacetate + NADH + H+ (R00342, EC 1.1.1.37). Catalysed by malate dehydrogenase: Acel_0387.

## Compounds on the reference map, across all species
Pyruvate; Acetyl-CoA; 2-Oxoglutarate; Oxaloacetate; Succinate; Thiamin diphosphate; Phosphoenolpyruvate; Succinyl-CoA; Fumarate; (S)-Malate; Citrate; Isocitrate; cis-Aconitate; 2-(alpha-Hydroxyethyl)thiamine diphosphate; Oxalosuccinate; 3-Carboxy-1-hydroxypropyl-ThPP; Enzyme N6-(lipoyl)lysine; Enzyme N6-(dihydrolipoyl)lysine; [Dihydrolipoyllysine-residue succinyltransferase] S-succinyldihydrolipoyllysine; [Dihydrolipoyllysine-residue acetyltransferase] S-acetyldihydrolipoyllysine

## Modules complete in this genome
  Citrate cycle, first carbon oxidation, oxaloacetate => 2-oxoglutarate (M00010)
  Pyruvate oxidation, pyruvate => acetyl-CoA (M00307)

## Related pathways
  Glycolysis / Gluconeogenesis; Ascorbate and aldarate metabolism; Fatty acid biosynthesis; Fatty acid degradation; Oxidative phosphorylation; Arginine biosynthesis; Alanine, aspartate and glutamate metabolism; Valine, leucine and isoleucine degradation; Tyrosine metabolism; D-Amino acid metabolism; Glyoxylate and dicarboxylate metabolism
